Galactose metabolism in Lachnospiraceae nov ERR1022386
Subsystem of AGORA2 Lachnospiraceae nov ERR1022386, a genome-scale metabolic model of Lachnospiraceae nov ERR1022386, version 2.01. It holds 5 reactions and 5 genes.
Reactions are grouped by the subsystem they have in other AGORA2 strains.

- 2-Dehydro-3-deoxy-D-galactonate + ATP → 2-Dehydro-3-deoxy-D-galactonate 6-phosphate + ADP + H+ in the cytoplasm. 2-dehydro-3-deoxygalactonokinase (EC 2.7.1.58), encoded by ERR1022386.contigs.RAST.CDS.2519. MetaNetX MNXR33792.
- H2O + Lactose → D-Galactose + D-glucose in the cytoplasm. b-galactosidase (EC 3.2.1.23), encoded by ERR1022386.contigs.RAST.CDS.3555. MetaNetX MNXR93705.
- ATP + D-Galactose → ADP + D-galactopyranose 1-phosphate + H+ in the cytoplasm. Galactokinase (EC 2.7.1.6), encoded by ERR1022386.contigs.RAST.CDS.2761. MetaNetX MNXR32659.
- D-galactopyranose 1-phosphate + H+ + UTP ⇌ Diphosphate + UDP-D-galactose(2-) in the cytoplasm. Galactose-1-Phosphate Uridylyltransferase (EC 2.7.7.10, 2.7.7.64), encoded by ERR1022386.contigs.RAST.CDS.1880. Rhea 14212; KEGG R00502; MetaNetX MNXR100014.
- UDPglucose ⇌ UDP-D-galactose(2-) in the cytoplasm. UDPglucose 4-Epimerase (EC 5.1.3.2), encoded by ERR1022386.contigs.RAST.CDS.2449. KEGG R00291; MetaNetX MNXR105057.